Glycine, serine and threonine metabolism in Dictyostelium discoideum AX4
Subsystem of Path2Models BMID000000141759, a genome-scale metabolic model of Dictyostelium discoideum AX4. It holds 23 reactions and 21 genes.
The model assigns no subsystems; reactions are grouped by the KEGG pathway of their KEGG reaction, so a group may be only a fragment of its pathway. Arrows are two-way because the pipeline did not curate directions.

reaction | equation | compartment | EC | gene rule | PMID
MNXR947_i: p-Cumic alcohol:NADP+ oxidoreductase | H2O + betaine aldehyde + NADP(+) ⇌ 2 H(+) + betaine + NADPH | intracellular | 1.2.1.8 | DDB_G0276821 | -
MNXR946_i: p-cumic alcohol:NAD+ oxidoreductase | H2O + betaine aldehyde + NAD(+) ⇌ 2 H(+) + NADH(2-) + betaine | intracellular | 1.2.1.3, 1.2.1.8 | DDB_G0276821 | -
MNXR949_i: Trimethylaminoacetate:L-homosysteine S-methyltransferase | homocysteine zwitterion + betaine ⇌ N,N-dimethylglycine zwitterion + L-methionine zwitterion | intracellular | 2.1.1.5 | DDB_G0279211 or mtr | -
MNXR4184_i: 3-Phospho-D-glycerate:NAD+ 2-oxidoreductase | H(+) + NADH(2-) + 3-phospho-hydroxypyruvate ⇌ 3-phospho-D-glycerate + NAD(+) | intracellular | 1.1.1.95 | serA | -
MNXR4195_i: 2-Phospho-D-glycerate 2,3-phosphomutase | 3-phospho-D-glycerate ⇌ 2-phospho-D-glycerate | intracellular | 5.4.2.1, 5.4.2.4 | gpmA | -
MNXR2572_i: dihydrolipoylprotein:NAD+ oxidoreductase | H(+) + NADH(2-) + lipoylprotein ⇌ dihydrolipoylprotein + NAD(+) | intracellular | 1.8.1.4 | lpd | -
MNXR55550_i: S-aminomethyldihydrolipoylprotein:(6S)-tetrahydrofolate aminomethyltransferase (ammonia-forming) | NH4(+) + dihydrolipoylprotein + (6R)-5,10-methylenetetrahydrofolate ⇌ (6S)-5,6,7,8-tetrahydrofolate + S(8)-aminomethyldihydrolipoylprotein | intracellular | 2.1.2.10 | gcvT or shmt1 or shmt2 | -
MNXR55549_i: glycine:lipoylprotein oxidoreductase (decarboxylating and acceptor-aminomethylating) | CO(2) + S(8)-aminomethyldihydrolipoylprotein ⇌ glycine + lipoylprotein | intracellular | 1.4.4.2 | gcvP | -
MNXR5465_i: L-Serine:glyoxylate aminotransferase | L-serine + glyoxylate ⇌ glycine + 3-hydroxypyruvate | intracellular | 2.6.1.45 | agxt or shmt1 or shmt2 | -
MNXR2619_i: 5,10-Methylenetetrahydrofolate:glycine hydroxymethyltransferase | (6R)-5,10-methylenetetrahydrofolate + H2O + glycine ⇌ L-serine + (6S)-5,6,7,8-tetrahydrofolate | intracellular | 2.1.2.1 | shmt1 or shmt2 or gcvT | -
MNXR8753_i: serine racemase | L-serine ⇌ D-serine zwitterion | intracellular | 5.1.1.10, 5.1.1.18 | srr | -
MNXR4896_i: L-Serine:pyruvate aminotransferase | pyruvate + L-serine ⇌ L-alanine zwitterion + 3-hydroxypyruvate | intracellular | 2.6.1.51 | agxt | -
MNXR1363_i: L-serine hydro-lyase (adding homocysteine; L-cystathionine-forming) | H2O + L-cystathionine dizwitterion ⇌ homocysteine zwitterion + L-serine | intracellular | 4.2.1.22 | cysB | -
MNXR4486_i: O-phospho-L-serine phosphohydrolase | H2O + O-phospho-L-serine ⇌ L-serine + phosphate | intracellular | 3.1.3.2, 3.1.3.26, 3.1.3.3, 3.1.3.8 | serB | -
MNXR4812_i: L-serine ammonia-lyase | NH4(+) + pyruvate ⇌ L-serine | intracellular | 4.2.1.13, 4.3.1.15, 4.3.1.17, 4.3.1.19 | sds or DDB_G0277245 | -
MNXR35532_i: L-serine hydro-lyase (adding hydrogen sulfide, L-cysteine-forming) | H2O + L-cysteine zwitterion ⇌ H(+) + L-serine + hydrogen sulfide | intracellular | 4.2.1.22, 4.4.1.1 | cysB | -
MNXR2774_i: glycine:oxygen oxidoreductase (deaminating) | H2O + glycine + dioxygen ⇌ NH4(+) + hydrogen peroxide + glyoxylate | intracellular | 1.4.3.19, 1.4.3.3 | ddo-2 or ddo-1 or agxt | -
MNXR33777_i: Glycine:2-oxoglutarate aminotransferase | 2-oxoglutarate + glycine ⇌ glyoxylate + L-glutamate | intracellular | 2.6.1.4, 2.6.1.44 | agxt or ddo-2 or ddo-1 | -
MNXR32268_i: 3-Phosphoserine:2-oxoglutarate aminotransferase | 2-oxoglutarate + O-phospho-L-serine ⇌ 3-phospho-hydroxypyruvate + L-glutamate | intracellular | 2.6.1.52 | serC | -
MNXR14580_i: Glycine:ferricytochrome-c oxidoreductase (deaminating) | H2O + 2 ferricytochrome c + glycine ⇌ 2 H(+) + NH4(+) + 2 ferrocytochrome c + glyoxylate | intracellular | 1.4.2.1 | ddo-2 or ddo-1 or agxt | -
MNXR1358_i: L-cystathionine cysteine-lyase (deaminating; 2-oxobutanoate-forming) | H2O + L-cystathionine dizwitterion ⇌ NH4(+) + 2-oxobutanoate + L-cysteine zwitterion | intracellular | 4.4.1.1 | cysA | -
MNXR5058_i: L-threonine ammonia-lyase (2-oxobutanoate-forming) | NH4(+) + 2-oxobutanoate ⇌ L-threonine zwitterion | intracellular | 4.3.1.19 | DDB_G0277245 | -
MNXR314_i: aminoacetone:oxygen oxidoreductase(deaminating) | NH4(+) + hydrogen peroxide + methylglyoxal ⇌ ammonioacetone + H2O + dioxygen | intracellular | 1.4.3.21, 1.4.3.4 | maoA | -